A KEGG organism pathway
Organism: Lacipirellula parvula (Prokaryotes > Bacteria > Planctomycetota > Lacipirellula)
Derived from the reference map by orthology, which does not show that the pathway is active here.

## Genes
PLANPX_1058: hypothetical protein [K12340]
PLANPX_5588: hypothetical protein [K12340]
PLANPX_2001: hypothetical protein [K02455]
PLANPX_4879: hypothetical protein [K02455]
PLANPX_2002: general secretion pathway protein G [K02456]
PLANPX_2003: hypothetical protein [K02457]
PLANPX_2004: hypothetical protein [K02458]
PLANPX_1999: general secretion pathway protein E [K02454; EC 7.4.2.8]
PLANPX_4589: protein translocase subunit SecD / Protein translocase subunit SecF [K12257]
PLANPX_6032: hypothetical protein [K03073]
PLANPX_2086: hypothetical protein [K03075]
PLANPX_4315: hypothetical protein [K03075]
PLANPX_5995: protein translocase subunit SecY [K03076]
PLANPX_4588: protein translocase subunit YajC [K03210]
PLANPX_2382: hypothetical protein [K03217]
PLANPX_3110: protein translocase subunit SecA [K03070; EC 7.4.2.8]
PLANPX_4474: protein translocase subunit SecA [K03070; EC 7.4.2.8]
PLANPX_3264: signal recognition particle receptor FtsY [K03110]
PLANPX_1811: signal recognition particle protein Ffh [K03106; EC 3.6.5.4]
PLANPX_5488: hypothetical protein [K03116]
PLANPX_5489: hypothetical protein [K03117]
PLANPX_3701: hypothetical protein [K03118]

Name of this pathway: Bacterial secretion system - Lacipirellula parvula
KEGG pathway lpav03070
Class: Environmental Information Processing > Membrane transport

Gram-negative bacteria secrete a wide range of proteins whose functions include biogenesis of organelles, such as pilli and flagella, nutrient acquisition, virulence, and efflux of drugs and other toxins. Six distinct secretion systems have been shown to mediate protein export through the inner and outer membranes of Gram-negative bacteria. These pathways are highly conserved throughout the Gram-negative bacterial species. In Gram-positive bacteria, secreted proteins are commonly translocated across the single membrane by the Sec pathway or the two-arginine (Tat) pathway.
